Isopentenyl diphosphate biosynthesis via DXP pathway in Bacterioplanes sanyensis

Class: Isoprenoid biosynthesis. Proteins placed by automatic annotation (unreviewed entries).

Sub-pathway: isopentenyl diphosphate from 1-deoxy-D-xylulose 5-phosphate
Step 1 of 6: 1-deoxy-D-xylulose-5-phosphate reductoisomerase (EC 1.1.1.267). Genes: dxr (CHH28_11480, A0A222FJS7)
  2-C-methyl-D-erythritol 4-phosphate + NADP(+) = 1-deoxy-D-xylulose 5-phosphate + NADPH + H(+) [RHEA:13717]
Step 2 of 6: 2-C-methyl-D-erythritol 4-phosphate cytidylyltransferase (EC 2.7.7.60). Genes: ispD (CHH28_08745, A0A222FJU6)
  2-C-methyl-D-erythritol 4-phosphate + CTP + H(+) = 4-CDP-2-C-methyl-D-erythritol + diphosphate [RHEA:13429]
Step 3 of 6: 4-(cytidine 5'-diphospho)-2-C-methyl-D-erythritol kinase (EC 2.7.1.148). Genes: ispE (CHH28_00175, A0A222FDN2)
  4-CDP-2-C-methyl-D-erythritol + ATP = 4-CDP-2-C-methyl-D-erythritol 2-phosphate + ADP + H(+) [RHEA:18437]
Step 4 of 6: 2-C-methyl-D-erythritol 2,4-cyclodiphosphate synthase (EC 4.6.1.12). Genes: ispF (CHH28_08750, A0A222FI91)
  4-CDP-2-C-methyl-D-erythritol 2-phosphate = 2-C-methyl-D-erythritol 2,4-cyclic diphosphate + CMP [RHEA:23864]
Step 5 of 6: (E)-4-hydroxy-3-methylbut-2-enyl-diphosphate synthase (flavodoxin) (EC 1.17.7.3). Genes: ispG (CHH28_11300, A0A222FKV3)
  (2E)-4-hydroxy-3-methylbut-2-enyl diphosphate + oxidized [flavodoxin] + H2O + 2 H(+) = 2-C-methyl-D-erythritol 2,4-cyclic diphosphate + reduced [flavodoxin] [RHEA:43604]
Step 6 of 6: 4-hydroxy-3-methylbut-2-enyl diphosphate reductase (EC 1.17.7.4). Genes: ispH (CHH28_09585, A0A222FIP4)
  isopentenyl diphosphate + 2 oxidized [2Fe-2S]-[ferredoxin] + H2O = (2E)-4-hydroxy-3-methylbut-2-enyl diphosphate + 2 reduced [2Fe-2S]-[ferredoxin] + 2 H(+) [RHEA:24488]
  dimethylallyl diphosphate + 2 oxidized [2Fe-2S]-[ferredoxin] + H2O = (2E)-4-hydroxy-3-methylbut-2-enyl diphosphate + 2 reduced [2Fe-2S]-[ferredoxin] + 2 H(+) [RHEA:24825]
